Glycosylphosphatidylinositol-anchor biosynthesis in Friedmanniomyces simplex

Class: Glycolipid biosynthesis. Proteins placed by automatic annotation (unreviewed entries).

Other members. Genes: B0A55_12790 (A0A4U0VZ95), B0A55_13234 (A0A4U0W2Q3), B0A55_10152 (A0A4U0WR91), B0A55_09898 (A0A4U0WV58), B0A55_08820 (A0A4U0WVR0), B0A55_09307 (A0A4U0WWA4), B0A55_07725 (A0A4U0WXF0), B0A55_06973 (A0A4U0X1K1), B0A55_07013 (A0A4U0X1S2), B0A55_06905 (A0A4U0X4M5), B0A55_04708 (A0A4U0XD27), B0A55_07086 (A0A4U0XFJ2), B0A55_03173 (A0A4U0XFK8), B0A55_06578 (A0A4U0XHP5), B0A55_04394 (A0A4U0XNN1), B0A55_04543 (A0A4U0XQ72), B0A55_02404 (A0A4U0XR97), B0A55_10684 (A0A4V5NDS7), B0A55_03877 (A0A4V5NHD7), B0A55_05392 (A0A4V5NI17)
